Peptide metabolism in Clostridium sp 7 2 43FAA
Subsystem of AGORA2 Clostridium sp 7 2 43FAA, a genome-scale metabolic model of Clostridium sp 7 2 43FAA, version 2.01. It holds 18 reactions and 5 genes.

1. Hydrolysis of L-alanyl-L-aspartate (ALAASP1c), EC 3.4.11.23
   L-alanyl-L-aspartate + H2O <=> L-alanine + L-aspartate  (cytosol)
   Genes: 457396.3.peg.1324 or 457396.3.peg.1596 or 457396.3.peg.2140 or 457396.3.peg.2822 or 457396.3.peg.3119

2. Hydrolysis of L-alanyl-L-glutamine (ALAGLN1c), EC 3.4.11.23
   L-alanyl-L-glutamine + H2O <=> L-alanine + L-glutamine  (cytosol)
   Genes: 457396.3.peg.1324 or 457396.3.peg.1596 or 457396.3.peg.2140 or 457396.3.peg.2822 or 457396.3.peg.3119

3. Hydrolysis of L-alanyl-L-glutamate (ALAGLU1c), EC 3.4.11.23
   L-alanyl-L-glutamate + H2O <=> L-alanine + L-glutamate  (cytosol)
   Genes: 457396.3.peg.1324 or 457396.3.peg.1596 or 457396.3.peg.2140 or 457396.3.peg.2822 or 457396.3.peg.3119

4. Hydrolysis of L-alanylglycine (ALAGLY1c), EC 3.4.11.23
   L-alanylglycine + H2O <=> L-alanine + Glycine  (cytosol)
   Genes: 457396.3.peg.1324 or 457396.3.peg.1596 or 457396.3.peg.2140 or 457396.3.peg.2822 or 457396.3.peg.3119

5. Hydrolysis of L-alanyl-L-histidine (ALAHIS1c), EC 3.4.11.23
   L-alanyl-L-histidine + H2O <=> L-alanine + L-histidine  (cytosol)
   Genes: 457396.3.peg.1324 or 457396.3.peg.1596 or 457396.3.peg.2140 or 457396.3.peg.2822 or 457396.3.peg.3119

6. Hydrolysis of L-alanyl-L-leucine (ALALEU1c), EC 3.4.11.23
   L-alanyl-L-leucine + H2O <=> L-alanine + L-leucine  (cytosol)
   Genes: 457396.3.peg.1324 or 457396.3.peg.1596 or 457396.3.peg.2140 or 457396.3.peg.2822 or 457396.3.peg.3119

7. Hydrolysis of L-alanyl-L-threonine (ALATHR1c), EC 3.4.11.23
   L-alanyl-L-threonine + H2O <=> L-alanine + L-threonine  (cytosol)
   Genes: 457396.3.peg.1324 or 457396.3.peg.1596 or 457396.3.peg.2140 or 457396.3.peg.2822 or 457396.3.peg.3119

8. Hydrolysis of L-methionyl-L-alanine (METALA1c), EC 3.4.11.23
   H2O + L-methionyl-L-alanine <=> L-alanine + L-methionine  (cytosol)
   Genes: 457396.3.peg.1324 or 457396.3.peg.1596 or 457396.3.peg.2140 or 457396.3.peg.2822 or 457396.3.peg.3119

9. Hydrolysis of Glycyl-L-methionine (GLYMET1c), EC 3.4.11.23
   Glycyl-L-methionine + H2O <=> Glycine + L-methionine  (cytosol)
   Genes: 457396.3.peg.1324 or 457396.3.peg.1596 or 457396.3.peg.2140 or 457396.3.peg.2822 or 457396.3.peg.3119

10. Hydrolysis of Glycyl-L-asparagine (GLYASN1c), EC 3.4.11.23
   Glycyl-L-asparagine + H2O <=> L-asparagine + Glycine  (cytosol)
   Genes: 457396.3.peg.1324 or 457396.3.peg.1596 or 457396.3.peg.2140 or 457396.3.peg.2822 or 457396.3.peg.3119

11. Hydrolysis of Glycyl-L-aspartate (GLYASP1c), EC 3.4.11.23
   Glycyl-L-aspartate + H2O <=> L-aspartate + Glycine  (cytosol)
   Genes: 457396.3.peg.1324 or 457396.3.peg.1596 or 457396.3.peg.2140 or 457396.3.peg.2822 or 457396.3.peg.3119

12. Hydrolysis of Glycyl-L-glutamine (GLYGLN1c), EC 3.4.11.23
   Glycyl-L-glutamine + H2O <=> L-glutamine + Glycine  (cytosol)
   Genes: 457396.3.peg.1324 or 457396.3.peg.1596 or 457396.3.peg.2140 or 457396.3.peg.2822 or 457396.3.peg.3119

13. Hydrolysis of Glycyl-L-glutamate (GLYGLU1c), EC 3.4.11.23
   Glycyl-L-glutamate + H2O <=> L-glutamate + Glycine  (cytosol)
   Genes: 457396.3.peg.1324 or 457396.3.peg.1596 or 457396.3.peg.2140 or 457396.3.peg.2822 or 457396.3.peg.3119

14. Hydrolysis of Glycylleucine (GLYLEUHYDROc), EC 3.4.11.2
   Glycylleucine + H2O <=> Glycine + L-leucine  (cytosol)
   Genes: 457396.3.peg.1324 or 457396.3.peg.1596 or 457396.3.peg.2140 or 457396.3.peg.2822 or 457396.3.peg.3119

15. Hydrolysis of Glycylphenylalanine (GLYPHEHYc), EC 3.4.11.2
   Glycylphenylalanine + H2O <=> Glycine + L-phenylalanine  (cytosol)
   Genes: 457396.3.peg.1324 or 457396.3.peg.1596 or 457396.3.peg.2140 or 457396.3.peg.2822 or 457396.3.peg.3119

16. Hydrolysis of Prolylglycine (GLYPROPRO1c), EC 3.4.13.18
   Glycylproline + H2O <=> Glycine + L-proline  (cytosol)
   Genes: 457396.3.peg.1324 or 457396.3.peg.1596 or 457396.3.peg.2140 or 457396.3.peg.2822 or 457396.3.peg.3119

17. Hydrolysis of Glycyl-L-tyrosine (GLYTYR1c), EC 3.4.11.23
   Glycyl-L-tyrosine + H2O <=> Glycine + L-tyrosine  (cytosol)
   Genes: 457396.3.peg.1324 or 457396.3.peg.1596 or 457396.3.peg.2140 or 457396.3.peg.2822 or 457396.3.peg.3119

18. Gly-Cys aminopeptidase (AMPTASEGC)
   Gly-Cys + H2O => L-cysteine + Glycine  (cytosol)
   Genes: 457396.3.peg.1324 or 457396.3.peg.1596 or 457396.3.peg.2140 or 457396.3.peg.2822 or 457396.3.peg.3119

Genes: 457396.3.peg.1324, 457396.3.peg.1596, 457396.3.peg.2140, 457396.3.peg.2822, 457396.3.peg.3119